L-valine biosynthesis in Methanosarcina spelaei

Class: Amino-acid biosynthesis. Proteins placed by automatic annotation (unreviewed entries).

Sub-pathway: L-valine from pyruvate
Step 1 of 4: acetolactate synthase (EC 2.2.1.6). Genes: ASJ81_11195 (A0A2A2HP66), ASJ81_11185 (A0A2A2HPE5), ASJ81_11200 (A0A2A2HPG9), ASJ81_11190 (A0A2A2HPJ5)
  2 pyruvate + H(+) = (2S)-2-acetolactate + CO2 [RHEA:25249]
Step 2 of 4: ketol-acid reductoisomerase (NADP(+)) (EC 1.1.1.86); ketol-acid reductoisomerase [NAD(P)(+)] (EC 1.1.1.383); ketol-acid reductoisomerase (NAD(+)) (EC 1.1.1.382). Genes: ilvC (ASJ81_11180, A0A2A2HPN0)
  (2R)-2,3-dihydroxy-3-methylbutanoate + NADP(+) = (2S)-2-acetolactate + NADPH + H(+) [RHEA:22068]
  (2R,3R)-2,3-dihydroxy-3-methylpentanoate + NADP(+) = (S)-2-ethyl-2-hydroxy-3-oxobutanoate + NADPH + H(+) [RHEA:13493]
  (2R)-2,3-dihydroxy-3-methylbutanoate + NAD(+) = (2S)-2-acetolactate + NADH + H(+) [RHEA:30627]
Step 3 of 4: dihydroxy-acid dehydratase (EC 4.2.1.9). Genes: ilvD (ASJ81_16165, A0A2A2HX78)
  (2R)-2,3-dihydroxy-3-methylbutanoate = 3-methyl-2-oxobutanoate + H2O [RHEA:24809]
  (2R,3R)-2,3-dihydroxy-3-methylpentanoate = (S)-3-methyl-2-oxopentanoate + H2O [RHEA:27694]
Step 3 of 4: dihydroxy-acid dehydratase (EC 4.2.1.9). Genes: ilvD (ASJ81_03000, A0A2A2HXB1)
  (2R,3R)-2,3-dihydroxy-3-methylpentanoate = (S)-3-methyl-2-oxopentanoate + H2O [RHEA:27694]
  (2R)-2,3-dihydroxy-3-methylbutanoate = 3-methyl-2-oxobutanoate + H2O [RHEA:24809]
Step 4 of 4: branched-chain-amino-acid transaminase (EC 2.6.1.42). Genes: ilvE (ASJ81_01440, A0A2A2HST7)
  L-leucine + 2-oxoglutarate = 4-methyl-2-oxopentanoate + L-glutamate [RHEA:18321]
  L-isoleucine + 2-oxoglutarate = (S)-3-methyl-2-oxopentanoate + L-glutamate [RHEA:24801]
  L-valine + 2-oxoglutarate = 3-methyl-2-oxobutanoate + L-glutamate [RHEA:24813]
